# Methane metabolism - Tichowtungia aerotolerans
KEGG pathway taer00680
Organism: Tichowtungia aerotolerans (Prokaryotes > Bacteria > Kiritimatiellota > Tichowtungia)
Projected from a reference pathway through KEGG orthologs, so not all of it need apply to this organism.
Class: Metabolism > Energy metabolism

Methane is metabolized principally by methanotrophs and methanogens in the global carbon cycle. Methanotrophs consume methane as the only source of carbon, while methanogens produce methane as a metabolic byproduct. Methylotrophs, which are microorganisms that can obtain energy for growth by oxidizing one-carbon compounds, such as methanol and methane, are situated between methanotrophs and methanogens. Methanogens can obtain energy for growth by converting a limited number of substrates to methane under anaerobic conditions. Three types of methanogenic pathways are known: CO2 to methane, methanol to methane, and acetate to methane. Methanogens use 2-mercaptoethanesulfonate (CoM; coenzyme M) as the terminal methyl carrier in methanogenesis and have four enzymes for CoM biosynthesis. Coenzyme B-Coenzyme M heterodisulfide reductase (Hdr), requiring for the final reaction steps of methanogenic pathway, is divided into two types: cytoplasmic HdrABC in most methanogens and membrane-bound HdrED in Methanosarcina species. In methanotrophs and methyltrophs methane is oxidized to form formaldehyde, which is at the diverging point for further oxidation to CO2 for energy source and assimilation for biosynthesis. There are three pathways that convert formaldehyde to C2 or C3 compounds: serine pathway, ribulose monophosphate pathway, and xylulose monophosphate pathway. The first two pathways are found in prokaryotes and the third is found in yeast. As a special case of methylotrophs, various amines can be used as carbon sources in trimethylamine metabolism.

## Serine biosynthesis, glycerate-3P => serine (module M00020, complete in this genome)
1. 3-Phospho-D-glycerate => 3-Phosphonooxypyruvate. 3-Phospho-D-glycerate + NAD+ <=> 3-Phosphonooxypyruvate + NADH + H+ (R01513, EC 1.1.1.95). Catalysed by D-3-phosphoglycerate dehydrogenase / 2-oxoglutarate reductase: GT409_15040.
2. 3-Phosphonooxypyruvate => O-Phospho-L-serine. O-Phospho-L-serine + 2-Oxoglutarate <=> 3-Phosphonooxypyruvate + L-Glutamate (R04173, EC 2.6.1.52). Catalysed by phosphoserine aminotransferase: serC (GT409_08690).
3. O-Phospho-L-serine => L-Serine. O-Phospho-L-serine + H2O <=> L-Serine + Orthophosphate (R00582, EC 3.1.3.3). Catalysed by phosphoserine / homoserine phosphotransferase: thrH (GT409_07145).

## Formaldehyde assimilation, ribulose monophosphate pathway (module M00345, partly present)
1. D-Ribulose 5-phosphate + Formaldehyde => D-arabino-Hex-3-ulose 6-phosphate. Reaction R05338. No gene is listed for this step.
2. D-arabino-Hex-3-ulose 6-phosphate => D-Fructose 6-phosphate. Reaction R05339. No gene is listed for this step.
3. D-Fructose 6-phosphate => D-Fructose 1,6-bisphosphate. ATP + D-Fructose 6-phosphate <=> ADP + D-Fructose 1,6-bisphosphate (R00756, EC 2.7.1.11). Catalysed by 6-phosphofructokinase 1: GT409_06995.
4. D-Fructose 1,6-bisphosphate <=> D-Glyceraldehyde 3-phosphate. D-Fructose 1,6-bisphosphate <=> Glycerone phosphate + D-Glyceraldehyde 3-phosphate (R01068, EC 4.1.2.13). Catalysed by fructose-bisphosphate aldolase, class II: fbaA (GT409_05620).

## Further reactions
- Glycine => L-Serine. 5,10-Methylenetetrahydrofolate + Glycine + H2O <=> Tetrahydrofolate + L-Serine (R00945, EC 2.1.2.1). Catalysed by glycine hydroxymethyltransferase: rpiB (GT409_03820).
- Hydroxypyruvate => D-Glycerate. D-Glycerate + NAD+ <=> Hydroxypyruvate + NADH + H+ (R01388, EC 1.1.1.29). Catalysed by glycerate dehydrogenase: GT409_09975.
- 2-Phospho-D-glycerate <=> Phosphoenolpyruvate. 2-Phospho-D-glycerate <=> Phosphoenolpyruvate + H2O (R00658, EC 4.2.1.11). Catalysed by enolase 1/2/3: GT409_13495.
- Acetate <=> Acetyl phosphate. ATP + Acetate <=> ADP + Acetyl phosphate (R00315, EC 2.7.2.1). Catalysed by acetate kinase: GT409_08920.
- Acetyl phosphate <=> Acetyl-CoA. Acetyl-CoA + Orthophosphate <=> CoA + Acetyl phosphate (R00230, EC 2.3.1.8). Catalysed by phosphate acetyltransferase: pta (GT409_08915).
- (2R)-3-Sulfolactate => 3-Sulfopyruvate. (2R)-3-Sulfolactate + NAD+ <=> 3-Sulfopyruvate + NADH + H+ (R07136, EC 1.1.1.337). Catalysed by L-2-hydroxycarboxylate dehydrogenase (NAD+): GT409_05910.
- Methanol => 2-(Methylthio)ethanesulfonate. Methanol + Coenzyme M <=> 2-(Methylthio)ethanesulfonate + H2O (R09098, EC 2.1.1.246). Catalysed by [methyl-Co(III) methanol/glycine betaine-specific corrinoid protein]:coenzyme M methyltransferase: GT409_09440.
- L-Serine => 5,10-Methylenetetrahydromethanopterin. L-Serine + 5,6,7,8-Tetrahydromethanopterin <=> 5,10-Methylenetetrahydromethanopterin + Glycine + H2O (R09099, EC 2.1.2.1). Catalysed by glycine hydroxymethyltransferase: rpiB.
- 2-Phospho-D-glycerate <=> 3-Phospho-D-glycerate (R01518, EC 5.4.2.12). Catalysed by 2,3-bisphosphoglycerate-independent phosphoglycerate mutase: GT409_07295.

## Modules complete in this genome
- Serine biosynthesis, glycerate-3P => serine (M00020)
